Pyruvate metabolism - Candidatus Symbiobacter mobilis
KEGG pathway cbx00620
Organism: Candidatus Symbiobacter mobilis (Prokaryotes > Bacteria > Betaproteobacteria > Symbiobacter)
Derived from the reference map by orthology, which does not show that the pathway is active here.
Class: Metabolism > Carbohydrate metabolism

Pyruvate oxidation, pyruvate => acetyl-CoA (module M00307, complete in this genome)
Step 1: Pyruvate + Thiamin diphosphate => 2-(alpha-Hydroxyethyl)thiamine diphosphate. Pyruvate + Thiamin diphosphate <=> 2-(alpha-Hydroxyethyl)thiamine diphosphate + CO2 (R00014, EC 1.2.4.1). Catalysed by pyruvate dehydrogenase E1 component: aceE (Cenrod_2158).
Step 2: 2-(alpha-Hydroxyethyl)thiamine diphosphate + Enzyme N6-(lipoyl)lysine <=> [Dihydrolipoyllysine-residue acetyltransferase] S-acetyldihydrolipoyllysine + Thiamin diphosphate (R03270, EC 1.2.4.1). Catalysed by pyruvate dehydrogenase E1 component: aceE.
Step 3: [Dihydrolipoyllysine-residue acetyltransferase] S-acetyldihydrolipoyllysine <=> Acetyl-CoA + Enzyme N6-(dihydrolipoyl)lysine. Acetyl-CoA + Enzyme N6-(dihydrolipoyl)lysine <=> CoA + [Dihydrolipoyllysine-residue acetyltransferase] S-acetyldihydrolipoyllysine (R02569, EC 2.3.1.12). Catalysed by pyruvate dehydrogenase E2 component (dihydrolipoyllysine-residue acetyltransferase): aceF (Cenrod_2157).
* Alternative to steps 1-3: Pyruvate => Acetyl-CoA. Pyruvate + CoA + NAD+ <=> Acetyl-CoA + CO2 + NADH + H+ (R00209, EC 1.2.1.104). Catalysed by pyruvate dehydrogenase E1 component: aceE; dihydrolipoyl dehydrogenase: Cenrod_0303; pyruvate dehydrogenase E2 component (dihydrolipoyllysine-residue acetyltransferase): aceF. Alternatively: 2 Reduced ferredoxin + Acetyl-CoA + CO2 + 2 H+ <=> 2 Oxidized ferredoxin + Pyruvate + CoA (R01196, EC 1.2.7.1). Catalysed by pyruvate ferredoxin oxidoreductase alpha subunit: porA (Cenrod_0416); pyruvate ferredoxin oxidoreductase beta subunit: porB (Cenrod_0415); pyruvate ferredoxin oxidoreductase gamma subunit: porG (Cenrod_0417).
Step 4: Enzyme N6-(dihydrolipoyl)lysine <=> Enzyme N6-(lipoyl)lysine. Enzyme N6-(dihydrolipoyl)lysine + NAD+ <=> Enzyme N6-(lipoyl)lysine + NADH + H+ (R07618, EC 1.8.1.4). Catalysed by dihydrolipoyl dehydrogenase: Cenrod_0303.

Phosphate acetyltransferase-acetate kinase pathway, acetyl-CoA => acetate (module M00579, complete in this genome)
Step 1: Acetyl-CoA <=> Acetyl phosphate. Acetyl-CoA + Orthophosphate <=> CoA + Acetyl phosphate (R00230, EC 2.3.1.8). Catalysed by phosphate acetyltransferase: pta (Cenrod_0908).
Step 2: Acetyl phosphate <=> Acetate. ATP + Acetate <=> ADP + Acetyl phosphate (R00315, EC 2.7.2.1). Catalysed by acetate kinase: ackA (Cenrod_0907).

Further reactions
* (S)-Malate <=> Pyruvate + CO2. (S)-Malate + NADP+ <=> Pyruvate + CO2 + NADPH + H+ (R00216, EC 1.1.1.40). Catalysed by malate dehydrogenase (oxaloacetate-decarboxylating)(NADP+): Cenrod_1451.
* Oxaloacetate <=> (S)-Malate. (S)-Malate + NAD+ <=> Oxaloacetate + NADH + H+ (R00342, EC 1.1.1.37). Catalysed by malate dehydrogenase: mdh (Cenrod_2474).
* Phosphoenolpyruvate => Pyruvate. ATP + Pyruvate <=> ADP + Phosphoenolpyruvate (R00200, EC 2.7.1.40). Catalysed by pyruvate kinase: pyk (Cenrod_1022).
* Acetyl-CoA => Malonyl-CoA. ATP + Acetyl-CoA + HCO3- <=> ADP + Orthophosphate + Malonyl-CoA (R00742, EC 6.4.1.2). Catalysed by acetyl-CoA carboxylase, biotin carboxylase subunit: accC (Cenrod_1133); acetyl-CoA carboxylase carboxyl transferase subunit alpha: accA (Cenrod_0629); acetyl-CoA carboxylase carboxyl transferase subunit beta: accD (Cenrod_2458); acetyl-CoA carboxylase biotin carboxyl carrier protein: accB (Cenrod_1134).
* Acetyl-CoA => alpha-Isopropylmalate. alpha-Isopropylmalate + CoA <=> Acetyl-CoA + 3-Methyl-2-oxobutanoic acid + H2O (R01213, EC 2.3.3.13). Catalysed by 2-isopropylmalate synthase: leuA (Cenrod_0791).
* Phosphoenolpyruvate => Pyruvate. Nucleoside triphosphate + Pyruvate <=> NDP + Phosphoenolpyruvate (R02320, EC 2.7.1.40). Catalysed by pyruvate kinase: pyk.
* Oxaloacetate <=> Phosphoenolpyruvate. GTP + Oxaloacetate <=> GDP + Phosphoenolpyruvate + CO2 (R00431, EC 4.1.1.32). Catalysed by phosphoenolpyruvate carboxykinase (GTP): pckA (Cenrod_1021).
* Oxaloacetate <=> Phosphoenolpyruvate. ITP + Oxaloacetate <=> IDP + Phosphoenolpyruvate + CO2 (R00726, EC 4.1.1.32). Catalysed by phosphoenolpyruvate carboxykinase (GTP): pckA.
* (S)-Malate <=> Fumarate. (S)-Malate <=> Fumarate + H2O (R01082, EC 4.2.1.2). Catalysed by fumarate hydratase, class I: Cenrod_0338.
* (R)-S-Lactoylglutathione => (R)-Lactate. (R)-S-Lactoylglutathione + H2O <=> Glutathione + (R)-Lactate (R01736, EC 3.1.2.6). Catalysed by hydroxyacylglutathione hydrolase: gloB (Cenrod_1607).

Modules complete in this genome
* Phosphate acetyltransferase-acetate kinase pathway, acetyl-CoA => acetate (M00579)
* Pyruvate oxidation, pyruvate => acetyl-CoA (M00307)
